Glutathione biosynthesis in Kalmanozyma brasiliensis GHG001

Class: Sulfur metabolism. Proteins placed by automatic annotation (unreviewed entries).

Sub-pathway: glutathione from L-cysteine and L-glutamate
Step 1 of 2: glutamate--cysteine ligase (EC 6.3.2.2). Genes: PSEUBRA_SCAF9g01349 (V5EIT6)
  L-cysteine + L-glutamate + ATP = gamma-L-glutamyl-L-cysteine + ADP + phosphate + H(+) [RHEA:13285]
Step 2 of 2: glutathione synthase (EC 6.3.2.3). Genes: PSEUBRA_SCAF17g04305 (V5EZK1)
  gamma-L-glutamyl-L-cysteine + glycine + ATP = glutathione + ADP + phosphate + H(+) [RHEA:13557]
